Organism: Olea europaea

Inferred computationally, by protein orthology, from the curated rice pathway; names of forms and residue numbers follow that pathway's proteins.

Steps (the source gives no order):

Step 1: D-ononitol+galactinol->D-galactosylononitol+myo-inositol
D-ononitol + galactinol → D-galactosylononitol + myo-inositol
Compartment: cytosol
Where:
  galactinol = alpha-D-galactosyl-(1->3)-1D-myo-inositol

Step 2: D-pinitol+galactinol->galactopinitol A+myo-inositol
D-pinitol + galactinol → galactopinitol A + myo-inositol
Compartment: cytosol
Catalyst: galactosyltransferase family, hexosyltransferase activity (EC 2.4.1)
Where:
  galactosyltransferase family = any of Homologues of galactosyltransferase family protein (LOC_OS06G07905.1), Homologues of galactosyltransferase (LOC_OS02G35870.1), Homologues of galactosyltransferase family protein (LOC_OS08G03670.1)
  Homologues of galactosyltransferase family protein (LOC_OS06G07905.1) = any of OE9A090597, OE9A089153
  Homologues of galactosyltransferase (LOC_OS02G35870.1) = any of OE9A049837, OE9A025758, OE9A020160, OE9A074712
  Homologues of galactosyltransferase family protein (LOC_OS08G03670.1) = any of OE9A000466, OE9A042243

Participating genes (8): OE9A000466, OE9A020160, OE9A025758, OE9A042243, OE9A049837, OE9A074712, OE9A089153, OE9A090597

These steps make up the pathway: Galactosylcyclitol biosynthesis
Plant Reactome R-OEU-1119341; GO: carbohydrate derivative biosynthetic process (GO:1901137)

Parent pathway: Secondary metabolism